Lysine biosynthesis - Prodigiosinella aquatilis
KEGG pathway prod00300
Organism: Prodigiosinella aquatilis (Prokaryotes > Bacteria > Enterobacteria > Prodigiosinella)
The steps and any description are KEGG's general ones. This genome's genes are matched to them by orthology.
Class: Metabolism > Amino acid metabolism

Lysine biosynthesis, succinyl-DAP pathway, aspartate => lysine (module M00016, complete in this genome)
Step 1: L-Aspartate => 4-Phospho-L-aspartate. ATP + L-Aspartate <=> ADP + 4-Phospho-L-aspartate (R00480, EC 2.7.2.4). Catalysed by aspartate kinase: lysC (PCO85_19920); bifunctional aspartokinase / homoserine dehydrogenase 1: thrA (PCO85_19740); bifunctional aspartokinase / homoserine dehydrogenase 2: PCO85_21870.
Step 2: 4-Phospho-L-aspartate => L-Aspartate 4-semialdehyde. L-Aspartate 4-semialdehyde + Orthophosphate + NADP+ <=> 4-Phospho-L-aspartate + NADPH + H+ (R02291, EC 1.2.1.11). Catalysed by aspartate-semialdehyde dehydrogenase: asd (PCO85_21320).
Step 3: L-Aspartate 4-semialdehyde => (2S,4S)-4-Hydroxy-2,3,4,5-tetrahydrodipicolinate. L-Aspartate 4-semialdehyde + Pyruvate <=> (2S,4S)-4-Hydroxy-2,3,4,5-tetrahydrodipicolinate + H2O (R10147, EC 4.3.3.7). Catalysed by 4-hydroxy-tetrahydrodipicolinate synthase: PCO85_01725, dapA (PCO85_06915), PCO85_07810, PCO85_19220, PCO85_22430.
Step 4: (2S,4S)-4-Hydroxy-2,3,4,5-tetrahydrodipicolinate => 2,3,4,5-Tetrahydrodipicolinate. 2,3,4,5-Tetrahydrodipicolinate + NAD+ + H2O <=> (2S,4S)-4-Hydroxy-2,3,4,5-tetrahydrodipicolinate + NADH + H+ (R04198, EC 1.17.1.8). Catalysed by 4-hydroxy-tetrahydrodipicolinate reductase: dapB (PCO85_19645). Alternatively: 2,3,4,5-Tetrahydrodipicolinate + NADP+ + H2O <=> (2S,4S)-4-Hydroxy-2,3,4,5-tetrahydrodipicolinate + NADPH + H+ (R04199, EC 1.17.1.8). Catalysed by 4-hydroxy-tetrahydrodipicolinate reductase: dapB.
Step 5: 2,3,4,5-Tetrahydrodipicolinate => N-Succinyl-2-L-amino-6-oxoheptanedioate. Succinyl-CoA + 2,3,4,5-Tetrahydrodipicolinate + H2O <=> CoA + N-Succinyl-2-L-amino-6-oxoheptanedioate (R04365, EC 2.3.1.117). Catalysed by 2,3,4,5-tetrahydropyridine-2,6-dicarboxylate N-succinyltransferase: dapD (PCO85_05985).
Step 6: N-Succinyl-2-L-amino-6-oxoheptanedioate <=> N-Succinyl-LL-2,6-diaminoheptanedioate. N-Succinyl-LL-2,6-diaminoheptanedioate + 2-Oxoglutarate <=> N-Succinyl-2-L-amino-6-oxoheptanedioate + L-Glutamate (R04475, EC 2.6.1.17). Catalysed by acetylornithine/N-succinyldiaminopimelate aminotransferase: PCO85_21055.
Step 7: N-Succinyl-LL-2,6-diaminoheptanedioate => LL-2,6-Diaminoheptanedioate. N-Succinyl-LL-2,6-diaminoheptanedioate + H2O <=> Succinate + LL-2,6-Diaminoheptanedioate (R02734, EC 3.5.1.18). Catalysed by succinyl-diaminopimelate desuccinylase: dapE (PCO85_06990).
Step 8: LL-2,6-Diaminoheptanedioate <=> meso-2,6-Diaminoheptanedioate (R02735, EC 5.1.1.7). Catalysed by diaminopimelate epimerase: dapF (PCO85_21435).
Step 9: meso-2,6-Diaminoheptanedioate => L-Lysine. meso-2,6-Diaminoheptanedioate <=> L-Lysine + CO2 (R00451, EC 4.1.1.20). Catalysed by diaminopimelate decarboxylase: PCO85_08705, PCO85_18615, lysA (PCO85_18740).

Further reactions
  meso-2,6-Diaminoheptanedioate => UDP-N-acetylmuramoyl-L-alanyl-gamma-D-glutamyl-meso-2,6-diaminopimelate. ATP + UDP-N-acetylmuramoyl-L-alanyl-D-glutamate + meso-2,6-Diaminoheptanedioate <=> ADP + Orthophosphate + UDP-N-acetylmuramoyl-L-alanyl-gamma-D-glutamyl-meso-2,6-diaminopimelate (R02788, EC 6.3.2.13). Catalysed by UDP-N-acetylmuramoyl-L-alanyl-D-glutamate--2,6-diaminopimelate ligase: murE (PCO85_19410).
  UDP-N-acetylmuramoyl-L-alanyl-gamma-D-glutamyl-meso-2,6-diaminopimelate => UDP-N-acetylmuramoyl-L-alanyl-D-glutamyl-6-carboxy-L-lysyl-D-alanyl-D-alanine. ATP + UDP-N-acetylmuramoyl-L-alanyl-gamma-D-glutamyl-meso-2,6-diaminopimelate + D-Alanyl-D-alanine <=> ADP + Orthophosphate + UDP-N-acetylmuramoyl-L-alanyl-D-glutamyl-6-carboxy-L-lysyl-D-alanyl-D-alanine (R04617, EC 6.3.2.10). Catalysed by UDP-N-acetylmuramoyl-tripeptide--D-alanyl-D-alanine ligase: murF (PCO85_19405).
  L-Homoserine <=> L-Aspartate 4-semialdehyde. L-Homoserine + NAD+ <=> L-Aspartate 4-semialdehyde + NADH + H+ (R01773, EC 1.1.1.3). Catalysed by bifunctional aspartokinase / homoserine dehydrogenase 1: thrA; bifunctional aspartokinase / homoserine dehydrogenase 2: PCO85_21870.
  L-Homoserine <=> L-Aspartate 4-semialdehyde. L-Homoserine + NADP+ <=> L-Aspartate 4-semialdehyde + NADPH + H+ (R01775, EC 1.1.1.3). Catalysed by bifunctional aspartokinase / homoserine dehydrogenase 1: thrA; bifunctional aspartokinase / homoserine dehydrogenase 2: PCO85_21870.

Modules complete in this genome
  Lysine biosynthesis, succinyl-DAP pathway, aspartate => lysine (M00016)
